Organism: Ananas comosus
Source: MapMan bin assignment (PLAZA 5.0)

Genes assigned to this bin (1):
- LOC109717893 (pentatricopeptide repeat-containing protein At3g02330)

MapMan bin: RNA processing > organelle machinery > RNA modification > C-to-U RNA editing > PPR-type RNA editing factor activities > RNA editing factor (MEF13)
Identifier: 16.11.3.3.4.11
Parent bin: RNA processing > organelle machinery > RNA modification > C-to-U RNA editing > PPR-type RNA editing factor activities
